A KEGG organism pathway
Organism: Mycolicibacterium helvum (Prokaryotes > Bacteria > Actinomycetota > Mycolicibacterium)
Derived from the reference map by orthology, which does not show that the pathway is active here.

[Reactions]
- UDP-glucose => UDP-glucuronate. UDP-glucose + H2O + 2 NAD+ <=> UDP-glucuronate + 2 NADH + 2 H+ (R00286, EC 1.1.1.22). Catalysed by UDPglucose 6-dehydrogenase: MHEL_17250.
- L-Galactose => L-Galactono-1,4-lactone. L-Galactose + NAD+ <=> L-Galactono-1,4-lactone + NADH + H+ (R07675, EC 1.1.1.122). Catalysed by D-threo-aldose 1-dehydrogenase: MHEL_37960.
- D-Glucuronolactone <=> D-Glucarate. D-Glucuronolactone + NAD+ + 2 H2O <=> D-Glucarate + NADH + H+ (R02957, EC 1.2.1.3). Catalysed by aldehyde dehydrogenase (NAD+): MHEL_05350, MHEL_18880, MHEL_20180, MHEL_28890, MHEL_29990, MHEL_33130, MHEL_39600, MHEL_43710, MHEL_50020, MHEL_53070, MHEL_53960, MHEL_59630.
- 2,5-Dioxopentanoate <=> 2-Oxoglutarate. 2,5-Dioxopentanoate + NADP+ + H2O <=> 2-Oxoglutarate + NADPH + H+ (R00264, EC 1.2.1.3). Catalysed by aldehyde dehydrogenase (NAD+): MHEL_05350, MHEL_18880, MHEL_20180, MHEL_28890, MHEL_29990, MHEL_33130, MHEL_39600, MHEL_43710, MHEL_50020, MHEL_53070, MHEL_53960, MHEL_59630.

This pathway is Ascorbate and aldarate metabolism - Mycolicibacterium helvum.
KEGG pathway mhev00053
Class: Metabolism > Carbohydrate metabolism
